EMBL GEMs Pustulibacterium marinum CGMCC 1 12333: Lysine metabolism
Organism: Pustulibacterium marinum CGMCC 1 12333
16 reactions and 8 genes.
The model file names no subsystems; reactions are grouped by the subsystem or pathway that their identifiers have in BiGG, VMH, KEGG or MetaCyc, so a group may be only a fragment of its pathway.

1. Lysine oxygenase (LYSMO), EC 1.13.12.2
   L-Lysine + O2 -> CO2 + H+ + H2O + 5-Aminopentanamide  (cytosol)

2. APENTAMAH, EC 3.5.1.30
   H2O + 5-Aminopentanamide -> 5-Aminopentanoate + Ammonia  (cytosol)
   Genes: WP_093025375.1

3. 5-aminopentanoate:2-oxoglutarate aminotransferase (APTNAT), EC 2.6.1.48
   2-Oxoglutarate + 5-Aminopentanoate <-> L-Glutamate + 5-Oxopentanoate  (cytosol)

4. 2 aminoadipate transaminase (AATA), EC 2.6.1.39
   L-Glutamate + 2 Oxoadipate <-> 2-Oxoglutarate + L 2 Aminoadipate  (cytosol)

5. D Lysine2 oxoglutarate aminotransferase (DLYSOXGAT)
   2-Oxoglutarate + D-Lysine <-> D-Glutamate + 6-Amino-2-oxohexanoate  (cytosol)

6. PPD2CSPp spontaneous cyclization reaction (AOXHEXCYCL)
   6-Amino-2-oxohexanoate <-> H2O + Delta1-Piperideine-2-carboxylate  (cytosol)

7. L PipecolateNADP 2 oxidoreductase (1PPDCRc), EC 1.5.1.21
   H+ + NADPH + Delta1-Piperideine-2-carboxylate -> NADP+ + L-Pipecolate  (cytosol)

8. L Pipecolateoxygen 1 6 oxidoreductase (LPCOXc), EC 1.5.3.7
   O2 + L-Pipecolate -> H+ + Hydrogen peroxide + 2,3,4,5-Tetrahydropyridine-2-carboxylate  (cytosol)

9. AAPSAS (AADSACYCL), EC 1.2.1.31, 1.4.1.18
   H+ + H2O + 2,3,4,5-Tetrahydropyridine-2-carboxylate <-> L 2 Aminoadipate 6 semialdehyde  (cytosol)

10. L-aminoadipate-semialdehyde dehydrogenase (NADH) (AASAD3), EC 1.2.1.31
   H2O + NAD+ + L 2 Aminoadipate 6 semialdehyde -> 2 H+ + NADH + L 2 Aminoadipate  (cytosol)
   Genes: WP_093025485.1

11. Glutarate-semialdehyde:NAD+ oxidoreductase (OXPTNDH), EC 1.2.1.20
   H2O + NAD+ + 5-Oxopentanoate -> 2 H+ + NADH + Glutarate  (cytosol)
   Genes: WP_093022216.1 or WP_093025830.1

12. Glutaryl-CoA synthetase (GLCOAS), EC 6.2.1.6
   ATP + CoA + Glutarate -> ADP + Phosphate + Glutaryl-CoA  (cytosol)
   Genes: WP_093026216.1

13. Glutaryl-CoA dehydrogenase (citosol) (GLUTCOADHc), EC 1.3.99.7
   FAD + H+ + Glutaryl-CoA -> Crotonoyl-CoA + CO2 + FADH2  (cytosol)
   Genes: WP_093022565.1

14. Lysine racemase (LYSRC), EC 5.1.1.9
   L-Lysine <-> D-Lysine  (cytosol)

15. 2 Oxoadipatelipoamde 2 oxidoreductase decarboxylating and acceptor succinylating (OXOADLR), EC 1.2.4.2
   H+ + 2 Oxoadipate + Lipoamide -> CO2 + S-Glutaryldihydrolipoamide  (cytosol)
   Genes: WP_093025310.1

16. Glutaryl CoAdihydrolipoamide S succinyltransferase (GLCOASYNT), EC 2.3.1.61
   CoA + S-Glutaryldihydrolipoamide -> Dihydrolipoamide + Glutaryl-CoA  (cytosol)
   Genes: WP_093025311.1

Genes: WP_093025485.1, WP_093025375.1, WP_093026216.1, WP_093025311.1, WP_093022565.1, WP_093025310.1, WP_093022216.1, WP_093025830.1